Organism: Torulaspora delbrueckii. Proteins placed by automatic annotation (unreviewed entries).

Sub-pathway: D-glyceraldehyde 3-phosphate and glycerone phosphate from D-glucose
Step 1 of 4: hexokinase (EC 2.7.1.1). Genes: TDEL0D06490 (TDEL_0D06490, G8ZUD9)
  a D-hexose + ATP = a D-hexose 6-phosphate + ADP + H(+) [RHEA:22740]
  D-fructose + ATP = D-fructose 6-phosphate + ADP + H(+) [RHEA:16125]
Step 2 of 4: glucose-6-phosphate isomerase (EC 5.3.1.9). Genes: TDEL0B02990 (TDEL_0B02990, G8ZP84)
  alpha-D-glucose 6-phosphate = beta-D-fructose 6-phosphate [RHEA:11816]
Step 3 of 4: 6-phosphofructokinase (EC 2.7.1.11). Genes: TDEL0A07180 (TDEL_0A07180, G8ZN56), TDEL0G01090 (TDEL_0G01090, G8ZYK1)
  beta-D-fructose 6-phosphate + ATP = beta-D-fructose 1,6-bisphosphate + ADP + H(+) [RHEA:16109]
Step 4 of 4: fructose-bisphosphate aldolase (EC 4.1.2.13). Genes: TDEL0B06660 (TDEL_0B06660, G8ZQA1)
  beta-D-fructose 1,6-bisphosphate = D-glyceraldehyde 3-phosphate + dihydroxyacetone phosphate [RHEA:14729]

Sub-pathway: D-glyceraldehyde 3-phosphate from glycerone phosphate
Step 1 of 1: triose-phosphate isomerase (EC 5.3.1.1). Genes: TDEL0D03380 (TDEL_0D03380, G8ZTH8)
  D-glyceraldehyde 3-phosphate = dihydroxyacetone phosphate [RHEA:18585]

Sub-pathway: pyruvate from D-glyceraldehyde 3-phosphate
Step 1 of 5: glyceraldehyde-3-phosphate dehydrogenase (phosphorylating) (EC 1.2.1.12); glyceraldehyde-3-phosphate dehydrogenase (NAD(P)(+)) (phosphorylating) (EC 1.2.1.59). Genes: TDEL0E04750 (TDEL_0E04750, G8ZVS4)
  D-glyceraldehyde 3-phosphate + phosphate + NAD(+) = (2R)-3-phospho-glyceroyl phosphate + NADH + H(+) [RHEA:10300]
Step 3 of 5: phosphoglycerate mutase (2,3-diphosphoglycerate-dependent) (EC 5.4.2.11); phosphoglycerate mutase (2,3-diphosphoglycerate-independent) (EC 5.4.2.12). Genes: TDEL0D04510 (TDEL_0D04510, G8ZTU1), TDEL0E03690 (TDEL_0E03690, G8ZVG8)
  (2R)-2-phosphoglycerate = (2R)-3-phosphoglycerate [RHEA:15901]
Step 4 of 5: phosphopyruvate hydratase (EC 4.2.1.11). Genes: TDEL0G00860 (TDEL_0G00860, G8ZYH8)
  (2R)-2-phosphoglycerate = phosphoenolpyruvate + H2O [RHEA:10164]
Step 5 of 5: pyruvate kinase (EC 2.7.1.40). Genes: TDEL0H04060 (TDEL_0H04060, G9A071)
  pyruvate + ATP = phosphoenolpyruvate + ADP + H(+) [RHEA:18157]

Not placed at a step:
Other members. Genes: TDEL0C06700 (TDEL_0C06700, G8ZQS2)

Pathway: glycolysis (carbohydrate degradation) in Torulaspora delbrueckii.
